Gluconeogenesis in Mangrovimonas YM274

Genome GCF_030908385.1 (Bacteroidota); 3 of 6 orthologous groups present.

- PpsA, Phosphoenolpyruvate synthase/pyruvate phosphate dikinase (COG0574; EC 2.7.9.1;EC 2.7.9.2): RBH95_RS03580 (WP_307901352.1, 966 aa), RBH95_RS06130 (WP_307901803.1, 911 aa)
- PckA, Phosphoenolpyruvate carboxykinase, ATP-dependent (COG1866; EC 4.1.1.49): RBH95_RS02885 (WP_307901233.1, 538 aa), RBH95_RS12105 (WP_307899852.1, 544 aa)
- Fbp, Fructose-1,6-bisphosphatase (COG0158; EC 3.1.3.11): RBH95_RS16380 (WP_307900638.1, 337 aa)
Not found in this genome: PckG (COG1274), FbpC (COG3855), SuhB (COG0483)
